Gut microbiome atlas model msp_1985: Valine, leucine and isoleucine degradation
Organism: unclassified Ruminococcus (metagenomic species pangenome msp_1985)
5 reactions.
The model file names no subsystems; reactions are grouped by the subsystem or pathway that their identifiers have in BiGG, VMH, KEGG or MetaCyc, so a group may be only a fragment of its pathway.

reaction | equation | compartment | EC | gene rule | PMID
L-Leucine:2-oxoglutarate aminotransferase | 2-Oxoglutarate + L-Leucine <=> L-Glutamate + 4MOP | cytosol | 2.6.1.42, 2.6.1.6, 2.6.1.67 | - | -
L-Valine:2-oxoglutarate aminotransferase | 2-Oxoglutarate + L-Valine <=> L-Glutamate + 3-Methyl-2-oxobutanoate | cytosol | 2.6.1.42, 2.6.1.6 | - | -
L-Isoleucine:2-oxoglutarate aminotransferase | 2-Oxoglutarate + L-Isoleucine <=> L-Glutamate + 3MOP | cytosol | 2.6.1.42 | - | -
Propanoyl-CoA:carbon-dioxide ligase (ADP-forming) | ATP + Propionyl-CoA + H2CO3 => ADP + Phosphate + H+ + D-methylmalonyl-CoA | cytosol | 6.4.1.3 | - | -
3-Methylcrotonoyl-CoA:carbon-dioxide ligase (ADP-forming) | ATP + H2CO3 + Dimethylacryloyl-CoA <=> ADP + Phosphate + H+ + 3-Methylglutaconyl-CoA | cytosol | 6.4.1.4 | - | -